Organism: Leifsonia shinshuensis. Proteins placed by automatic annotation (unreviewed entries).

Member: phosphoenolpyruvate carboxykinase (GTP) (EC 4.1.1.32). Genes: pckG (HNR13_003439, A0A853CXB3)
  oxaloacetate + GTP = phosphoenolpyruvate + GDP + CO2 [RHEA:10388]
Member: fructose-bisphosphatase (EC 3.1.3.11). Genes: HNR13_001812 (A0A853CYB3)
  beta-D-fructose 1,6-bisphosphate + H2O = beta-D-fructose 6-phosphate + phosphate [RHEA:11064]
Member: triose-phosphate isomerase (EC 5.3.1.1). Genes: tpiA (HNR13_002253, A0A853CSK1)
  D-glyceraldehyde 3-phosphate = dihydroxyacetone phosphate [RHEA:18585]
Member: pyruvate carboxylase (EC 6.4.1.1). Genes: HNR13_001984 (A0A853CSP2)
  hydrogencarbonate + pyruvate + ATP = oxaloacetate + ADP + phosphate + H(+) [RHEA:20844]

Pathway: gluconeogenesis (carbohydrate biosynthesis) in Leifsonia shinshuensis.
